KLHDC3
Organism: Homo sapiens
Evidence: text mining, prediction, high-throughput screens or automatic expansion of pathway diagrams; not curated as such by hand
Identifier: Q9BQ90
Protein name: Kelch domain-containing protein 3

Text-mined or predicted regulation:
1. Transcription factors without a cited paper, each regulates transcription of KLHDC3: EGR1, STAT1 [PAZAR, DoRothEA confidence D]